Biotin biosynthesis in Legionella erythra

Class: Cofactor biosynthesis. Proteins placed by automatic annotation (unreviewed entries).

Sub-pathway: 7,8-diaminononanoate from 8-amino-7-oxononanoate (SAM route)
Step 1 of 1: adenosylmethionine--8-amino-7-oxononanoate transaminase (EC 2.6.1.62). Genes: bioA (Lery_1247, A0A0W0TRC1)
  (8S)-8-amino-7-oxononanoate + S-adenosyl-L-methionine = S-adenosyl-4-methylsulfanyl-2-oxobutanoate + (7R,8S)-7,8-diammoniononanoate [RHEA:16861]

Sub-pathway: biotin from 7,8-diaminononanoate
Step 1 of 2: dethiobiotin synthase (EC 6.3.3.3). Genes: bioD (Lery_1243, A0A0W0TRF1)
  (7R,8S)-7,8-diammoniononanoate + CO2 + ATP = (4R,5S)-dethiobiotin + ADP + phosphate + 3 H(+) [RHEA:15805]
Step 2 of 2: biotin synthase (EC 2.8.1.6). Genes: bioB (Lery_1246, A0A0W0TRR3)
  (4R,5S)-dethiobiotin + (sulfur carrier)-SH + 2 reduced [2Fe-2S]-[ferredoxin] + 2 S-adenosyl-L-methionine = (sulfur carrier)-H + biotin + 2 5'-deoxyadenosine + 2 L-methionine + 2 oxidized [2Fe-2S]-[ferredoxin] [RHEA:22060]

Not placed at a step:
Member: malonyl-[acyl-carrier protein] O-methyltransferase (EC 2.1.1.197). Genes: bioC (Lery_0437, A0A0W0TVJ9)
  malonyl-[ACP] + S-adenosyl-L-methionine = malonyl-[ACP] methyl ester + S-adenosyl-L-homocysteine [RHEA:17105]
